Organism: Brassica napus
Source: MapMan bin assignment (PLAZA 5.0)

GDP-D-mannose (21):
A03p60080, C02p32150, C04p49940, A02p19600, A04p15650, C03p26380, C04p07730, A04p30260, C04p67600, A05p06620, A06p21000, C03p35160, C03p70520, A03p29100, A03p22280, A07p40540, C06p33070, C06p48930, C07p58030, A07p29180, A03p59970

GDP-L-fucose (17):
C05p16270, C07p46210, C06p47390, A03p48180, C07p25520, C08p26430, A01p23590, C02p64940, A09p69000, A06p13950, C01p29280, A09p44210, A07p17560, C08p18240, C08p53570, A07p39200, A02p44540

UDP-D-glucuronic acid (29):
A03p32440, A02p03060, A09p55650, C02p07740, C05p24470, A04p12010, A10p24090, A03p07180, C02p15070, C08p38640, C07p38240, C07p54770, C09p62710, A07p19960, C09p14950, C04p45660, C05p12440, C09p61680, C07p02070, A07p00910, A09p12590, C06p18510, A10p23440, C03p08170, A02p08970,
A09p39960, A06p10570, C03p39500, A03p56570

UDP-D-galacturonic acid (20):
A02p25800 A03p43390 C07p13320 A07p08540 C05p57390 A01p31210 A03p25170 C03p30010 A03p59860 C07p57910 A01p07730 C03p53320 C01p39760 A09p26990 C09p00120 C01p08600 C09p34240 A09p00740 C02p41150 A05p38490

UDP-D-xylose (27):
A02p07220, A03p11790, A03p59990, A03p60020, A04p06060, A04p21180, A06p05260, A07p19230, A07p26100, A07p26110, A08p35290, A09p46530, A09p54680, A09p65970, C01p33370, C02p12600, C03p13840, C04p30410, C04p39030, C04p57010, C04p57950, C05p06330, C06p28420, C08p03540, C08p28860,
C08p37580, C08p50120

Rhamnose (17):
A01p39040, A05p18210, A05p34680, A06p00980, A06p09060, A06p12900, A07p43820, A07p43830, A09p15750, C01p49660, C05p10660, C05p15330, C05p52470, C06p09260, C06p14990, C06p52470, C09p19030

UDP-L-arabinose (40):
A01p12150, A01p21500, A02p03150, A02p03610, A03p07280, A03p07820, A03p27860, A03p32850, A03p36290, A03p36300, A05p10820, A05p39950, A05p45110, A06p47150, A08p14910, A08p23110, A09p21150, A09p35790, A09p58030, A10p13290, A10p22680, A10p23330, BNapus_Darmor_BZH_scaffold_208p00210, C01p14470, C01p26840,
C02p07880, C03p08350, C03p33630, C03p39980, C03p43930, C03p82990, C04p13920, C05p29680, C05p58990, C07p27330, C09p26970, C09p47190, C09p60650, C09p61470, C09p75610

UDP-D-glucose 4-epimerase (14):
A01p15230, A03p54850, A06p08910, A08p32650, A09p13510, A09p14700, A09p28240, C01p19160, C05p10520, C07p53230, C08p15630, C09p16010, C09p17790, C09p35800

UDP-N-acetylglucosamine (19):
A02p03210, A03p08630, A03p43420, A05p10690, A07p08260, A08p10790, A09p35130, A09p35900, A10p21440, A10p23260, C02p07960, C03p10070, C03p53370, C04p13780, C05p29560, C05p30260, C07p12800, C09p58920, C09p61330

MapMan bin: Carbohydrate metabolism > nucleotide sugar biosynthesis
Identifier: 3.13
Parent bin: Carbohydrate metabolism
Child terms with annotated genes: Carbohydrate metabolism > nucleotide sugar biosynthesis > GDP-D-mannose biosynthesis (21); Carbohydrate metabolism > nucleotide sugar biosynthesis > GDP-L-fucose biosynthesis (17); Carbohydrate metabolism > nucleotide sugar biosynthesis > UDP-D-glucuronic acid biosynthesis (29); Carbohydrate metabolism > nucleotide sugar biosynthesis > UDP-D-galacturonic acid biosynthesis (20); Carbohydrate metabolism > nucleotide sugar biosynthesis > UDP-D-xylose biosynthesis (27); Carbohydrate metabolism > nucleotide sugar biosynthesis > nucleotide rhamnose biosynthesis (17); Carbohydrate metabolism > nucleotide sugar biosynthesis > UDP-L-arabinose biosynthesis (40); Carbohydrate metabolism > nucleotide sugar biosynthesis > UDP-D-glucose 4-epimerase (14); Carbohydrate metabolism > nucleotide sugar biosynthesis > UDP-N-acetylglucosamine biosynthesis (19)
